L-arginine biosynthesis in Micromonospora matsumotoense

Class: Amino-acid biosynthesis. Proteins placed by automatic annotation (unreviewed entries).

Sub-pathway: N(2)-acetyl-L-ornithine from L-glutamate
Step 1 of 4: amino-acid N-acetyltransferase (EC 2.3.1.1); glutamate N-acetyltransferase (EC 2.3.1.35). Genes: argJ (GA0070216_12556, A0A1C5ASA9)
  L-glutamate + acetyl-CoA = N-acetyl-L-glutamate + CoA + H(+) [RHEA:24292]
  N(2)-acetyl-L-ornithine + L-glutamate = N-acetyl-L-glutamate + L-ornithine [RHEA:15349]
Step 2 of 4: acetylglutamate kinase (EC 2.7.2.8). Genes: argB (GA0070216_12557, A0A1C5ASG7)
  N-acetyl-L-glutamate + ATP = N-acetyl-L-glutamyl 5-phosphate + ADP [RHEA:14629]
Step 3 of 4: N-acetyl-gamma-glutamyl-phosphate reductase (EC 1.2.1.38). Genes: argC (GA0070216_12555, A0A1C5ASV6)
  N-acetyl-L-glutamate 5-semialdehyde + phosphate + NADP(+) = N-acetyl-L-glutamyl 5-phosphate + NADPH + H(+) [RHEA:21588]
Step 4 of 4: acetylornithine transaminase (EC 2.6.1.11). Genes: argD (GA0070216_12558, A0A1C5ASK5)
  N(2)-acetyl-L-ornithine + 2-oxoglutarate = N-acetyl-L-glutamate 5-semialdehyde + L-glutamate [RHEA:18049]

Sub-pathway: carbamoyl phosphate from bicarbonate
Step 1 of 1: carbamoyl-phosphate synthase (glutamine-hydrolyzing) (EC 6.3.5.5). Genes: carA (GA0070216_12513, A0A1C5ASB6)
  hydrogencarbonate + L-glutamine + 2 ATP + H2O = carbamoyl phosphate + L-glutamate + 2 ADP + phosphate + 2 H(+) [RHEA:18633]
  L-glutamine + H2O = L-glutamate + NH4(+) [RHEA:15889]
Step 1 of 1: carbamoyl-phosphate synthase (glutamine-hydrolyzing) (EC 6.3.5.5); carbamoyl-phosphate synthase (ammonia) (EC 6.3.4.16). Genes: carB (GA0070216_12514, A0A1C5AS38)
  hydrogencarbonate + L-glutamine + 2 ATP + H2O = carbamoyl phosphate + L-glutamate + 2 ADP + phosphate + 2 H(+) [RHEA:18633]
  hydrogencarbonate + NH4(+) + 2 ATP = carbamoyl phosphate + 2 ADP + phosphate + 2 H(+) [RHEA:18029]

Sub-pathway: L-arginine from L-ornithine and carbamoyl phosphate
Step 2 of 3: argininosuccinate synthase (EC 6.3.4.5). Genes: argG (GA0070216_101100, A0A1C4TYH3)
  L-citrulline + L-aspartate + ATP = 2-(N(omega)-L-arginino)succinate + AMP + diphosphate + H(+) [RHEA:10932]
Step 3 of 3: argininosuccinate lyase (EC 4.3.2.1). Genes: argH (GA0070216_12561, A0A1C5ASG3)
  2-(N(omega)-L-arginino)succinate = fumarate + L-arginine [RHEA:24020]

Not placed at a step:
Other members. Genes: GA0070216_101558 (A0A1C4UK18), argR (GA0070216_12560, A0A1C5ASB2)
